One subsystem of 2699836.3 (emmamglass/ProbioticsAndWomensHealth), a genome-scale metabolic model of Staphylococcus roterodami: 3 reactions and 2 genes.
The model file names no subsystems; reactions are grouped by the subsystem or pathway that their identifiers have in BiGG, VMH, KEGG or MetaCyc, so a group may be only a fragment of its pathway.
Gene identifiers with a prefix, such as mfol:DXT68_14260, appear to be sequence matches in KEGG and can belong to other species.

1. (R)-Prunasin beta-D-glucohydrolase, EC 3.2.1.118
   H2O + (R)-Prunasin <=> Mandelonitrile + ALPHA-D-GLUCOSE  (cytosol)
   Genes: mfol:DXT68_14260

2. amygdalin beta-glucosidase, EC 3.2.1.117
   (R)-Prunasin + ALPHA-D-GLUCOSE <=> (R)-Amygdalin + H2O  (cytosol)
   Genes: mfol:DXT68_14260

3. (5-Glutamyl)-peptide:amino-acid 5-glutamyltransferase, EC 2.3.2.2
   L-3-Cyanoalanine + L-Glutamate <=> gamma-Glutamyl-beta-cyanoalanine + H2O  (cytosol)
   Genes: suz:MS7_0195

Subsystem: Cyanoamino acid metabolism